Glutathione metabolism - Cronobacter dublinensis
KEGG pathway cdm00480
Organism: Cronobacter dublinensis (Prokaryotes > Bacteria > Enterobacteria > Cronobacter)
Projected from a reference pathway through KEGG orthologs, so not all of it need apply to this organism.
Class: Metabolism > Metabolism of other amino acids

[Glutathione biosynthesis, glutamate => glutathione (module M00118, complete in this genome)]
1) L-Glutamate => gamma-L-Glutamyl-L-cysteine. ATP + L-Glutamate + L-Cysteine <=> ADP + Orthophosphate + gamma-L-Glutamyl-L-cysteine (R00894, EC 6.3.2.2). Catalysed by glutamate---cysteine ligase: AFK67_16235; glutamate---cysteine ligase / carboxylate-amine ligase: AFK67_05810.
2) gamma-L-Glutamyl-L-cysteine => Glutathione. ATP + gamma-L-Glutamyl-L-cysteine + Glycine <=> ADP + Orthophosphate + Glutathione (R00497, EC 6.3.2.3). Catalysed by glutathione synthase: AFK67_17090.

[Further reactions]
* 5-Oxoproline => L-Glutamate. ATP + 5-Oxoproline + 2 H2O <=> ADP + Orthophosphate + L-Glutamate (R00251, EC 3.5.2.9). Catalysed by 5-oxoprolinase (ATP-hydrolysing) subunit A: AFK67_06280; 5-oxoprolinase (ATP-hydrolysing) subunit B: AFK67_06270; 5-oxoprolinase (ATP-hydrolysing) subunit C: AFK67_06275.
* NADPH + Glutathione disulfide => NADP+ + Glutathione. 2 Glutathione + NADP+ <=> Glutathione disulfide + NADPH + H+ (R00115, EC 1.8.1.7). Catalysed by glutathione reductase (NADPH): AFK67_19660.
* Glutathione => Glutathione disulfide. Hydrogen peroxide + 2 Glutathione <=> Glutathione disulfide + 2 H2O (R00274, EC 1.11.1.9). Catalysed by glutathione peroxidase: btuE (AFK67_08615).
* Glutathione => Cys-Gly + L-Glutamate. Glutathione + H2O <=> Cys-Gly + L-Glutamate (R00494, EC 3.4.19.13). Catalysed by gamma-glutamyltranspeptidase / glutathione hydrolase: ggt (AFK67_19335).
* Cys-Gly => Glycine + L-Cysteine. Cys-Gly + H2O <=> L-Cysteine + Glycine (R00899, EC 3.4.11.1, 3.4.11.2, 3.4.11.23, 3.4.13.-). Catalysed by leucyl aminopeptidase: AFK67_02665; aminopeptidase N: pepN (AFK67_07340); dipeptidase D: AFK67_04270; PepB aminopeptidase: AFK67_15190.
* Glutathione + L-Amino acid => (5-L-Glutamyl)-L-amino acid + Cys-Gly. Glutathione + L-Amino acid <=> Cys-Gly + (5-L-Glutamyl)-L-amino acid (R01262, EC 2.3.2.2). Catalysed by gamma-glutamyltranspeptidase / glutathione hydrolase: ggt.
* RX + Glutathione => R-S-Glutathione. RX + Glutathione <=> Halide + R-S-Glutathione (R03522, EC 2.5.1.18). Catalysed by glutathione S-transferase: AFK67_11435, AFK67_08205, AFK67_09220, AFK67_06860, AFK67_14285, AFK67_20910, AFK67_18325.
* R-S-Glutathione => R-S-Cysteinylglycine + L-Glutamate. R-S-Glutathione + H2O <=> R-S-Cysteinylglycine + L-Glutamate (R03916, EC 2.3.2.2). Catalysed by gamma-glutamyltranspeptidase / glutathione hydrolase: ggt.
* R-S-Cysteinylglycine => S-Substituted L-cysteine + Glycine. R-S-Cysteinylglycine + H2O <=> S-Substituted L-cysteine + Glycine (R04951, EC 3.4.11.1, 3.4.11.2, 3.4.11.23, 3.4.13.-). Catalysed by leucyl aminopeptidase: AFK67_02665; aminopeptidase N: pepN; dipeptidase D: AFK67_04270; PepB aminopeptidase: AFK67_15190.
* Glutathione <=> Cys-Gly + 5-Oxoproline (R11861, EC 4.3.2.7). Catalysed by glutathione-specific gamma-glutamylcyclotransferase: AFK67_11205.
* NADP+ => NADPH. Isocitrate + NADP+ <=> 2-Oxoglutarate + CO2 + NADPH + H+ (R00267, EC 1.1.1.42). Catalysed by isocitrate dehydrogenase: AFK67_08170.
* NADP+ => NADPH. 6-Phospho-D-gluconate + NADP+ <=> D-Ribulose 5-phosphate + CO2 + NADPH + H+ (R01528, EC 1.1.1.44). Catalysed by 6-phosphogluconate dehydrogenase: AFK67_13125.
* NADP+ => NADPH. beta-D-Glucose 6-phosphate + NADP+ <=> D-Glucono-1,5-lactone 6-phosphate + NADPH + H+ (R02736, EC 1.1.1.363, 1.1.1.49). Catalysed by glucose-6-phosphate 1-dehydrogenase: AFK67_12240.
* L-Ornithine => Putrescine. L-Ornithine <=> Putrescine + CO2 (R00670, EC 4.1.1.17). Catalysed by ornithine decarboxylase: AFK67_06220, AFK67_17520.
* Putrescine => Spermidine. S-Adenosylmethioninamine + Putrescine <=> 5'-Methylthioadenosine + Spermidine (R01920, EC 2.5.1.16). Catalysed by spermidine synthase: AFK67_03805.
* Cadaverine => Aminopropylcadaverine. S-Adenosylmethioninamine + Cadaverine <=> 5'-Methylthioadenosine + Aminopropylcadaverine (R08359, EC 2.5.1.16). Catalysed by spermidine synthase: AFK67_03805.

[Modules complete in this genome]
* Glutathione biosynthesis, glutamate => glutathione (M00118)
